Quinolate metabolism in Oncorhynchus mykiss

Class: Secondary metabolite metabolism. Proteins placed by automatic annotation (unreviewed entries).

Member: aminocarboxymuconate-semialdehyde decarboxylase (EC 4.1.1.45). Genes: ACMSD (A0A8C7RC82)
  (2Z,4Z)-2-amino-3-carboxymuconate 6-semialdehyde + H(+) = 2-aminomuconate 6-semialdehyde + CO2 [RHEA:16557]
